Organism: Miscanthus sinensis
Source: MapMan bin assignment (PLAZA 5.0)

Genes assigned to this bin (1):
- Misin03G362700

MapMan bin: Protein modification > phosphorylation > protein kinase (Haspin)
Identifier: 18.4.11
Parent bin: Protein modification > phosphorylation
